Tricarboxylic acid cycle in Tuwongella immobilis

Class: Carbohydrate metabolism. Proteins placed by automatic annotation (unreviewed entries).

Sub-pathway: (S)-malate from fumarate
Step 1 of 1: fumarate hydratase (EC 4.2.1.2). Genes: fumC (GMBLW1_11840, A0A6C2YMW2)
  (S)-malate = fumarate + H2O [RHEA:12460]

Sub-pathway: isocitrate from oxaloacetate
Step 1 of 2: citrate synthase (unknown stereospecificity) (EC 2.3.3.16); citrate (Si)-synthase (EC 2.3.3.1). Genes: GMBLW1_06510 (A0A6C2YQ55)
  oxaloacetate + acetyl-CoA + H2O = citrate + CoA + H(+) [RHEA:16845]
Step 2 of 2: aconitate hydratase (EC 4.2.1.3). Genes: GMBLW1_15310 (A0A6C2YMI7)
  citrate = D-threo-isocitrate [RHEA:10336]

Sub-pathway: succinate from succinyl-CoA (ligase route)
Step 1 of 1: succinate--CoA ligase (ADP-forming) (EC 6.2.1.5); succinate--CoA ligase (GDP-forming) (EC 6.2.1.4). Genes: sucD (GMBLW1_43850, A0A6C2YSV2), sucC (GMBLW1_43830, A0A6C2YSW7)
  succinate + ATP + CoA = succinyl-CoA + ADP + phosphate [RHEA:17661]
  GTP + succinate + CoA = succinyl-CoA + GDP + phosphate [RHEA:22120]
